Pathway: Lipopolysaccharide biosynthesis - Escherichia marmotae
KEGG pathway ema00540
Organism: Escherichia marmotae (Prokaryotes > Bacteria > Enterobacteria > Escherichia)
Projected from a reference pathway through KEGG orthologs, so not all of it need apply to this organism.
Class: Metabolism > Glycan biosynthesis and metabolism

## KDO2-lipid A biosynthesis, Raetz pathway, LpxL-LpxM type (module M00060, complete in this genome)
1) UDP-N-acetyl-alpha-D-glucosamine => UDP-3-O-(3-hydroxytetradecanoyl)-N-acetylglucosamine. (3R)-3-Hydroxytetradecanoyl-[acyl-carrier protein] + UDP-N-acetyl-alpha-D-glucosamine <=> Acyl-carrier protein + UDP-3-O-(3-hydroxytetradecanoyl)-N-acetylglucosamine (R04567, EC 2.3.1.129). Catalysed by UDP-N-acetylglucosamine acyltransferase: C1192_12020.
2) UDP-3-O-(3-hydroxytetradecanoyl)-N-acetylglucosamine => UDP-3-O-(3-hydroxytetradecanoyl)-D-glucosamine. UDP-3-O-(3-hydroxytetradecanoyl)-N-acetylglucosamine + H2O <=> UDP-3-O-(3-hydroxytetradecanoyl)-D-glucosamine + Acetate (R04587, EC 3.5.1.108). Catalysed by UDP-3-O-[3-hydroxymyristoyl] N-acetylglucosamine deacetylase: lpxC (C1192_12490).
3) UDP-3-O-(3-hydroxytetradecanoyl)-D-glucosamine => UDP-2,3-bis(3-hydroxytetradecanoyl)glucosamine. UDP-3-O-(3-hydroxytetradecanoyl)-D-glucosamine + (3R)-3-Hydroxytetradecanoyl-[acyl-carrier protein] <=> UDP-2,3-bis(3-hydroxytetradecanoyl)glucosamine + Acyl-carrier protein (R04550, EC 2.3.1.191). Catalysed by UDP-3-O-[3-hydroxymyristoyl] glucosamine N-acyltransferase: lpxD (C1192_12030).
4) UDP-2,3-bis(3-hydroxytetradecanoyl)glucosamine => Lipid X. UDP-2,3-bis(3-hydroxytetradecanoyl)glucosamine + H2O <=> UMP + Lipid X (R04549, EC 3.6.1.54). Catalysed by UDP-2,3-diacylglucosamine hydrolase: lpxH (C1192_09940).
5) UDP-2,3-bis(3-hydroxytetradecanoyl)glucosamine + Lipid X => Lipid A disaccharide. UDP-2,3-bis(3-hydroxytetradecanoyl)glucosamine + Lipid X <=> UDP + Lipid A disaccharide (R04606, EC 2.4.1.182). Catalysed by lipid-A-disaccharide synthase: C1192_12015.
6) Lipid A disaccharide => 2,3,2'3'-Tetrakis(3-hydroxytetradecanoyl)-D-glucosaminyl-1,6-beta-D-glucosamine 1,4'-bisphosphate. ATP + Lipid A disaccharide <=> ADP + 2,3,2'3'-Tetrakis(3-hydroxytetradecanoyl)-D-glucosaminyl-1,6-beta-D-glucosamine 1,4'-bisphosphate (R04657, EC 2.7.1.130). Catalysed by tetraacyldisaccharide 4'-kinase: C1192_07640.
7) 2,3,2'3'-Tetrakis(3-hydroxytetradecanoyl)-D-glucosaminyl-1,6-beta-D-glucosamine 1,4'-bisphosphate => 3-Deoxy-D-manno-octulosonyl-lipid IV(A). 2,3,2'3'-Tetrakis(3-hydroxytetradecanoyl)-D-glucosaminyl-1,6-beta-D-glucosamine 1,4'-bisphosphate + CMP-3-deoxy-D-manno-octulosonate <=> 3-Deoxy-D-manno-octulosonyl-lipid IV(A) + CMP (R04658, EC 2.4.99.12). Catalysed by 3-deoxy-D-manno-octulosonic-acid transferase: C1192_17465.
8) 3-Deoxy-D-manno-octulosonyl-lipid IV(A) => KDO2-lipid IVA. 3-Deoxy-D-manno-octulosonyl-lipid IV(A) + CMP-3-deoxy-D-manno-octulosonate <=> KDO2-lipid IVA + CMP (R05074, EC 2.4.99.13). Catalysed by 3-deoxy-D-manno-octulosonic-acid transferase: C1192_17465.
9) KDO2-lipid IVA => Lauroyl-KDO2-lipid IV(A). Reaction R05146. No gene is listed for this step.
10) Lauroyl-KDO2-lipid IV(A) => KDO2-lipid A. Tetradecanoyl-[acp] + Lauroyl-KDO2-lipid IV(A) <=> KDO2-lipid A + Acyl-carrier protein (R05075, EC 2.3.1.243). Catalysed by lauroyl-Kdo2-lipid IVA myristoyltransferase: msbB (C1192_06365).

## Further reactions
  1-Dephospho-KDO2-lipid A => 1-PEtN-KDO2-lipid A. Phosphatidylethanolamine + 1-Dephospho-KDO2-lipid A <=> Diacylglycerol + 1-PEtN-KDO2-lipid A (R12202, EC 2.7.8.43). Catalysed by lipid A ethanolaminephosphotransferase: C1192_19445.
  Undecaprenyl phosphate alpha-L-Ara4N + 2,3,2'3'-Tetrakis(3-hydroxytetradecanoyl)-D-glucosaminyl-1,6-beta-D-glucosamine 1,4'-bisphosphate => Lipid IIA. Undecaprenyl phosphate alpha-L-Ara4N + 2,3,2'3'-Tetrakis(3-hydroxytetradecanoyl)-D-glucosaminyl-1,6-beta-D-glucosamine 1,4'-bisphosphate <=> Lipid IIA + di-trans,poly-cis-Undecaprenyl phosphate (R09773, EC 2.4.2.43). Catalysed by 4-amino-4-deoxy-L-arabinose transferase: C1192_00600.
  Undecaprenyl phosphate alpha-L-Ara4N + Lipid IVB => Lipid IIB. Undecaprenyl phosphate alpha-L-Ara4N + Lipid IVB <=> Lipid IIB + di-trans,poly-cis-Undecaprenyl phosphate (R12207, EC 2.4.2.43). Catalysed by 4-amino-4-deoxy-L-arabinose transferase: C1192_00600.
  (9Z)-Hexadec-9-enoyl-KDO2-lipid IV(A) => Palmitoleoyl-myristoyl-KDO2-lipid A. Tetradecanoyl-[acp] + (9Z)-Hexadec-9-enoyl-KDO2-lipid IV(A) <=> Palmitoleoyl-myristoyl-KDO2-lipid A + Acyl-carrier protein (R12197, EC 2.3.1.243). Catalysed by lauroyl-Kdo2-lipid IVA myristoyltransferase: msbB.
  Undecaprenyl phosphate alpha-L-Ara4N + KDO2-lipid A => alpha-Kdo-(2->4)-alpha-Kdo-(2->6)-[4-P-L-Ara4N]-lipid A. KDO2-lipid A + Undecaprenyl phosphate alpha-L-Ara4N <=> alpha-Kdo-(2->4)-alpha-Kdo-(2->6)-[4-P-L-Ara4N]-lipid A + di-trans,poly-cis-Undecaprenyl phosphate (R09781, EC 2.4.2.43). Catalysed by 4-amino-4-deoxy-L-arabinose transferase: C1192_00600.
  KDO2-lipid A => KDO2-lipid A 1-diphosphate. di-trans,poly-cis-Undecaprenyl diphosphate + KDO2-lipid A <=> di-trans,poly-cis-Undecaprenyl phosphate + KDO2-lipid A 1-diphosphate (R11186, EC 2.7.4.29). Catalysed by Kdo2-lipid A phosphotransferase: C1192_01025.
  KDO2-lipid A => KDO2-lipid A 1-(2-aminoethyl diphosphate). Phosphatidylethanolamine + KDO2-lipid A <=> Diacylglycerol + KDO2-lipid A 1-(2-aminoethyl diphosphate) (R11555, EC 2.7.8.43). Catalysed by lipid A ethanolaminephosphotransferase: C1192_19445.
  KDO2-lipid A 1-(2-aminoethyl diphosphate) => KDO2-lipid A 1,4'-bis(2-aminoethyl diphosphate). Phosphatidylethanolamine + KDO2-lipid A 1-(2-aminoethyl diphosphate) <=> Diacylglycerol + KDO2-lipid A 1,4'-bis(2-aminoethyl diphosphate) (R11557, EC 2.7.8.43). Catalysed by lipid A ethanolaminephosphotransferase: C1192_19445.
  D-Arabinose 5-phosphate => 3-Deoxy-D-manno-octulosonate 8-phosphate. 3-Deoxy-D-manno-octulosonate 8-phosphate + Orthophosphate <=> Phosphoenolpyruvate + D-Arabinose 5-phosphate + H2O (R03254, EC 2.5.1.55). Catalysed by 2-dehydro-3-deoxyphosphooctonate aldolase (KDO 8-P synthase): C1192_06050.
  3-Deoxy-D-manno-octulosonate 8-phosphate => 3-Deoxy-D-manno-octulosonate. 3-Deoxy-D-manno-octulosonate 8-phosphate + H2O <=> 3-Deoxy-D-manno-octulosonate + Orthophosphate (R03350, EC 3.1.3.45). Catalysed by 3-deoxy-D-manno-octulosonate 8-phosphate phosphatase (KDO 8-P phosphatase): C1192_13735.
  3-Deoxy-D-manno-octulosonate => CMP-3-deoxy-D-manno-octulosonate. CTP + 3-Deoxy-D-manno-octulosonate <=> Diphosphate + CMP-3-deoxy-D-manno-octulosonate (R03351, EC 2.7.7.38). Catalysed by 3-deoxy-manno-octulosonate cytidylyltransferase (CMP-KDO synthetase): C1192_07625.
  Sedoheptulose 7-phosphate <=> D-glycero-beta-D-manno-Heptose 7-phosphate (R05645, EC 5.3.1.28). Catalysed by D-sedoheptulose 7-phosphate isomerase: gmhA (C1192_11600).
  D-glycero-beta-D-manno-Heptose 7-phosphate => D-glycero-beta-D-manno-Heptose 1,7-bisphosphate. ATP + D-glycero-beta-D-manno-Heptose 7-phosphate <=> ADP + D-glycero-beta-D-manno-Heptose 1,7-bisphosphate (R05646, EC 2.7.1.167). Catalysed by D-beta-D-heptose 7-phosphate kinase / D-beta-D-heptose 1-phosphate adenosyltransferase: C1192_20245.
  D-glycero-beta-D-manno-Heptose 1,7-bisphosphate => D-glycero-beta-D-manno-Heptose 1-phosphate. D-glycero-beta-D-manno-Heptose 1,7-bisphosphate + H2O <=> D-glycero-beta-D-manno-Heptose 1-phosphate + Orthophosphate (R05647, EC 3.1.3.82). Catalysed by D-glycero-D-manno-heptose 1,7-bisphosphate phosphatase: C1192_11915.
  D-glycero-beta-D-manno-Heptose 1-phosphate => ADP-D-glycero-beta-D-manno-heptose. ATP + D-glycero-beta-D-manno-Heptose 1-phosphate <=> Diphosphate + ADP-D-glycero-beta-D-manno-heptose (R05644, EC 2.7.7.70). Catalysed by D-beta-D-heptose 7-phosphate kinase / D-beta-D-heptose 1-phosphate adenosyltransferase: C1192_20245.
  ADP-D-glycero-beta-D-manno-heptose <=> ADP-L-glycero-beta-D-manno-heptose (R05176, EC 5.1.3.20). Catalysed by ADP-L-glycero-D-manno-heptose 6-epimerase: C1192_17535.
  Sedoheptulose 7-phosphate <=> D-glycero-alpha-D-manno-Heptose 7-phosphate (R09769, EC 5.3.1.28). Catalysed by D-sedoheptulose 7-phosphate isomerase: gmhA.
  D-glycero-alpha-D-manno-Heptose 1,7-bisphosphate => D-glycero-alpha-D-manno-Heptose 1-phosphate. D-glycero-alpha-D-manno-Heptose 1,7-bisphosphate + H2O <=> D-glycero-alpha-D-manno-Heptose 1-phosphate + Orthophosphate (R09771, EC 3.1.3.83). Catalysed by D-glycero-D-manno-heptose 1,7-bisphosphate phosphatase: C1192_11915.
  D-Arabinose 5-phosphate <=> D-Ribulose 5-phosphate (R01530, EC 5.3.1.13). Catalysed by arabinose-5-phosphate isomerase: C1192_13730.
  3-Deoxy-D-manno-octulosonyl-lipid IV(A) + CMP-3-deoxy-D-manno-octulosonate <=> Di[3-deoxy-D-manno-octulosonyl]-lipid IV(A) + CMP (R06285, EC 2.4.99.13). Catalysed by 3-deoxy-D-manno-octulosonic-acid transferase: C1192_17465.

## Other genes on the map
  C1192_06995: lipid
  C1192_15755: kdo(2)-lipid
  C1192_23570: lipid
  C1192_17525: lipopolysaccharide heptosyltransferase RfaC [K02841; EC 2.4.99.23]
  C1192_17530: ADP-heptose--LPS heptosyltransferase RfaF [K02843; EC 2.4.99.24]
  C1192_17480: lipopolysaccharide core heptose(I) kinase RfaP [K02848; EC 2.7.1.235]
  C1192_18010: phosphoethanolamine transferase CptA [K19353; EC 2.7.8.-]
  C1192_17470: lipopolysaccharide core heptosyltransferase RfaQ [K02849; EC 2.4.99.25]
  C1192_17550: glycosyltransferase [K19354; EC 2.4.1.-]
  C1192_17505: lipopolysaccharide core heptose(II) kinase RfaY [K02850; EC 2.7.1.-]
  C1192_17510: 3-deoxy-D-manno-oct-2-ulosonate III transferase WaaZ [K12981; EC 2.4.99.-]
  C1192_17475: glycosyltransferase family 1 protein [K02844; EC 2.4.1.-]
  C1192_17490: lipopolysaccharide 1 [K02840; EC 2.4.1.-]
  C1192_17495: lipopolysaccharide 3-alpha-galactosyltransferase [K03275; EC 2.4.1.-]
  C1192_17500: glycosyltransferase family 8 protein [K03276; EC 2.4.1.-]
  C1192_17515: lipopolysaccharide N-acetylglucosaminyltransferase [K03280; EC 2.4.1.56]
  C1192_17520: O-antigen ligase RfaL [K02847; EC 2.4.99.26]

## Modules complete in this genome
  KDO2-lipid A biosynthesis, Raetz pathway, LpxL-LpxM type (M00060)
